Organism: Cytobacillus firmus. Proteins placed by automatic annotation (unreviewed entries).

Other members. Genes: efp (DFO70_11181, A0A366JPX6)

Pathway: polypeptide chain elongation (protein biosynthesis) in Cytobacillus firmus.
